Pathway: Arginine and proline metabolism - Halobacillus halophilus
KEGG pathway hhd00330
Organism: Halobacillus halophilus (Prokaryotes > Bacteria > Bacilli > Halobacillus)
Projected from a reference pathway through KEGG orthologs, so not all of it need apply to this organism.
Class: Metabolism > Amino acid metabolism

Polyamine biosynthesis, arginine => agmatine => putrescine => spermidine (module M00133, complete in this genome):
(1) L-Arginine => Agmatine. L-Arginine <=> Agmatine + CO2 (R00566, EC 4.1.1.19). Catalysed by arginine decarboxylase: HBHAL_2818.
(2) Agmatine => Putrescine. Agmatine + H2O <=> Putrescine + Urea (R01157, EC 3.5.3.11). Catalysed by agmatinase: speB (HBHAL_4649).
(3) New starting compound: S-Adenosyl-L-methionine => S-Adenosylmethioninamine. S-Adenosyl-L-methionine + H+ <=> S-Adenosylmethioninamine + CO2 (R00178, EC 4.1.1.50). Catalysed by S-adenosylmethionine decarboxylase: HBHAL_3748.
(4) S-Adenosylmethioninamine + Putrescine => Spermidine. S-Adenosylmethioninamine + Putrescine <=> 5'-Methylthioadenosine + Spermidine (R01920, EC 2.5.1.16). Catalysed by spermidine synthase: speE1 (HBHAL_3775), speE2 (HBHAL_4650).

Proline metabolism (module M00972, complete in this genome):
(1) L-Ornithine <=> L-Glutamate 5-semialdehyde. L-Ornithine + 2-Oxoglutarate <=> L-Glutamate 5-semialdehyde + L-Glutamate (R00667, EC 2.6.1.13). Catalysed by ornithine--oxo-acid transaminase: rocD (HBHAL_2265).
(2) L-Glutamate 5-semialdehyde <=> (S)-1-Pyrroline-5-carboxylate. L-Glutamate 5-semialdehyde <=> (S)-1-Pyrroline-5-carboxylate + H2O (R03314). Non-enzymatic.
(3) (S)-1-Pyrroline-5-carboxylate <=> L-Proline. L-Proline + NAD+ <=> (S)-1-Pyrroline-5-carboxylate + NADH + H+ (R01248, EC 1.5.1.2). Catalysed by pyrroline-5-carboxylate reductase: proH (HBHAL_1791), proC (HBHAL_2103). Alternatively: L-Proline + NADP+ <=> (S)-1-Pyrroline-5-carboxylate + NADPH + H+ (R01251, EC 1.5.1.2). Catalysed by pyrroline-5-carboxylate reductase: proH, proC.
(4) L-Proline => (S)-1-Pyrroline-5-carboxylate. L-Proline + Quinone <=> (S)-1-Pyrroline-5-carboxylate + Hydroquinone (R01253, EC 1.5.5.2). Catalysed by proline dehydrogenase: prodh1 (HBHAL_3946), prodh2 (HBHAL_4120).

Proline biosynthesis, glutamate => proline (module M00015, complete in this genome):
(1) L-Glutamate => L-Glutamyl 5-phosphate. ATP + L-Glutamate <=> ADP + L-Glutamyl 5-phosphate (R00239, EC 2.7.2.11). Catalysed by glutamate 5-kinase: proJ (HBHAL_1792).
(2) L-Glutamyl 5-phosphate => L-Glutamate 5-semialdehyde. L-Glutamate 5-semialdehyde + Orthophosphate + NADP+ <=> L-Glutamyl 5-phosphate + NADPH + H+ (R03313, EC 1.2.1.41). Catalysed by glutamate-5-semialdehyde dehydrogenase: proA (HBHAL_1793).
(3) L-Glutamate 5-semialdehyde <=> (S)-1-Pyrroline-5-carboxylate. L-Glutamate 5-semialdehyde <=> (S)-1-Pyrroline-5-carboxylate + H2O (R03314). Non-enzymatic.
(4) (S)-1-Pyrroline-5-carboxylate <=> L-Proline. Reaction R01251 (proH, proC), as in step 3 of module M00972.

Further reactions:
N4-Acetylaminobutanal => 4-Acetamidobutanoate. N4-Acetylaminobutanal + NAD+ + H2O <=> 4-Acetamidobutanoate + NADH + H+ (R05050, EC 1.2.1.3). Catalysed by aldehyde dehydrogenase (NAD+): HBHAL_1329, HBHAL_2984, HBHAL_3435.
L-Glutamate 5-semialdehyde => L-Glutamate. L-Glutamate 5-semialdehyde + NADP+ + H2O <=> L-Glutamate + NADPH + H+ (R13148, EC 1.2.1.88). Catalysed by 1-pyrroline-5-carboxylate dehydrogenase: p5cdh1 (HBHAL_1612), p5cdh2 (HBHAL_4119).
L-Arginine => L-Ornithine. L-Arginine + H2O <=> L-Ornithine + Urea (R00551, EC 3.5.3.1). Catalysed by arginase: rocF (HBHAL_1176).
N(omega)-Hydroxyarginine => Nitric oxide. 2 N(omega)-Hydroxyarginine + Reduced flavodoxin + 2 Oxygen <=> 2 L-Citrulline + 2 Nitric oxide + Oxidized flavodoxin + 2 H2O (R11713, EC 1.14.14.47). Catalysed by nitric-oxide synthase, bacterial: nos (HBHAL_1332).
4-Guanidinobutanamide => 4-Guanidinobutanoate. 4-Guanidinobutanamide + H2O <=> 4-Guanidinobutanoate + Ammonia (R03180, EC 3.5.1.4). Catalysed by amidase: HBHAL_4870.
L-Arginine => N(omega)-Hydroxyarginine. 2 L-Arginine + 2 Reduced flavodoxin + 2 Oxygen <=> 2 N(omega)-Hydroxyarginine + 2 Oxidized flavodoxin + 2 H2O (R11712, EC 1.14.14.47). Catalysed by nitric-oxide synthase, bacterial: nos.
4-Aminobutyraldehyde => 4-Aminobutanoate. 4-Aminobutyraldehyde + NADP+ + H2O <=> 4-Aminobutanoate + NADPH + H+ (R01986, EC 1.2.1.3). Catalysed by aldehyde dehydrogenase (NAD+): HBHAL_1329, HBHAL_2984, HBHAL_3435.
4-Aminobutyraldehyde => 4-Aminobutanoate. 4-Aminobutyraldehyde + NAD+ + H2O <=> 4-Aminobutanoate + NADH + H+ (R02549, EC 1.2.1.3). Catalysed by aldehyde dehydrogenase (NAD+): HBHAL_1329, HBHAL_2984, HBHAL_3435.
L-Glutamate 5-semialdehyde => L-Glutamate. L-Glutamate 5-semialdehyde + NAD+ + H2O <=> L-Glutamate + NADH + H+ (R00245, EC 1.2.1.88). Catalysed by 1-pyrroline-5-carboxylate dehydrogenase: p5cdh1, p5cdh2.
(S)-1-Pyrroline-5-carboxylate => L-Glutamate. (S)-1-Pyrroline-5-carboxylate + NAD+ + 2 H2O <=> L-Glutamate + NADH + H+ (R00707, EC 1.2.1.88). Catalysed by 1-pyrroline-5-carboxylate dehydrogenase: p5cdh1, p5cdh2.
L-Proline => Hydroxyproline. L-Proline + 2-Oxoglutarate + Oxygen <=> Hydroxyproline + Succinate + CO2 (R01252, EC 1.14.11.2). Catalysed by prolyl 4-hydroxylase: HBHAL_1453.
L-1-Pyrroline-3-hydroxy-5-carboxylate => Hydroxyproline. Hydroxyproline + NAD+ <=> L-1-Pyrroline-3-hydroxy-5-carboxylate + NADH + H+ (R03291, EC 1.5.1.2). Catalysed by pyrroline-5-carboxylate reductase: proH, proC.
L-1-Pyrroline-3-hydroxy-5-carboxylate => Hydroxyproline. Hydroxyproline + NADP+ <=> L-1-Pyrroline-3-hydroxy-5-carboxylate + NADPH + H+ (R03293, EC 1.5.1.2). Catalysed by pyrroline-5-carboxylate reductase: proH, proC.
L-4-Hydroxyglutamate semialdehyde => L-erythro-4-Hydroxyglutamate. L-erythro-4-Hydroxyglutamate + NADH + H+ <=> L-4-Hydroxyglutamate semialdehyde + NAD+ + H2O (R05051, EC 1.2.1.88). Catalysed by 1-pyrroline-5-carboxylate dehydrogenase: p5cdh1, p5cdh2.
L-erythro-4-Hydroxyglutamate => (4R)-4-Hydroxy-2-oxoglutarate. L-erythro-4-Hydroxyglutamate + 2-Oxoglutarate <=> (4R)-4-Hydroxy-2-oxoglutarate + L-Glutamate (R05052, EC 2.6.1.1). Catalysed by aspartate aminotransferase: HBHAL_3251.
L-erythro-4-Hydroxyglutamate => (4R)-4-Hydroxy-2-oxoglutarate. D-Aspartate + (4R)-4-Hydroxy-2-oxoglutarate <=> Oxaloacetate + L-erythro-4-Hydroxyglutamate (R05053, EC 2.6.1.21). Catalysed by D-alanine transaminase: HBHAL_2144.
L-1-Pyrroline-3-hydroxy-5-carboxylate => L-erythro-4-Hydroxyglutamate. L-1-Pyrroline-3-hydroxy-5-carboxylate + NAD+ + 2 H2O <=> L-erythro-4-Hydroxyglutamate + NADH + H+ (R04444, EC 1.2.1.88). Catalysed by 1-pyrroline-5-carboxylate dehydrogenase: p5cdh1, p5cdh2.
L-1-Pyrroline-3-hydroxy-5-carboxylate => L-erythro-4-Hydroxyglutamate. L-1-Pyrroline-3-hydroxy-5-carboxylate + NADP+ + 2 H2O <=> L-erythro-4-Hydroxyglutamate + NADPH + H+ (R04445, EC 1.2.1.88). Catalysed by 1-pyrroline-5-carboxylate dehydrogenase: p5cdh1, p5cdh2.

Modules complete in this genome:
Polyamine biosynthesis, arginine => agmatine => putrescine => spermidine (M00133)
Proline biosynthesis, glutamate => proline (M00015)
Proline degradation, proline => glutamate (M00970)
Proline metabolism (M00972)
